Organism: Hyphomonas beringensis. Proteins placed by automatic annotation (unreviewed entries).

Member: trehalose-phosphatase (EC 3.1.3.12). Genes: HY29_06935 (A0A062TRM7)
  alpha,alpha-trehalose 6-phosphate + H2O = alpha,alpha-trehalose + phosphate [RHEA:23420]

Pathway: trehalose biosynthesis (glycan biosynthesis) in Hyphomonas beringensis.
